Organism: Homo sapiens

Components:
TNNI3 (Troponin I, cardiac muscle, UniProt P19429)
CD33 (Myeloid cell surface antigen CD33, UniProt P20138)
TNNC1 (Troponin C, slow skeletal and cardiac muscles, UniProt P63316)
C22orf39 (Synaptic plasticity regulator PANTS, UniProt Q6P5X5)
MYO3A (Myosin-IIIa, UniProt Q8NEV4)
ATP23 (Mitochondrial inner membrane protease ATP23 homolog, UniProt Q9Y6H3)

hu.MAP: huMAP3_14183.1
Evidence: machine learning method evidence used in automatic assertion (ECO:0008004)

Complex: Predicted complex ATP23-C22orf39-CD33-MYO3A and others
Complex Portal accession: CPX-20236